Pathway: Cationic antimicrobial peptide (CAMP) resistance - Marinomonas foliarum
KEGG pathway mfoi01503
Organism: Marinomonas foliarum (Prokaryotes > Bacteria > other Gammaproteobacteria > Marinomonas)
The steps and any description are KEGG's general ones. This genome's genes are matched to them by orthology.
Class: Human Diseases > Drug resistance: antimicrobial

## Interactions and regulation (reference wiring, genes placed by orthology)
  Key: -> activation, -| inhibition, => induced expression, =| repressed expression, --- binding, -+- dissociation, ..> indirect effect, -/- lost interaction, ... state change.
  cpxA/JSY38_17135 [cpxA] -> JSY38_03310 [cpxR]/JSY38_17130 [cpxR]
  JSY38_03310 [cpxR]/JSY38_17130 [cpxR] => JSY38_17080 [amiABC]; JSY38_05420 [degP]; JSY38_06950 [dsbA]; JSY38_14435 [PPIA]
  JSY38_13320 [acrA]/JSY38_16610 [acrA] --- JSY38_13325 [acrB]/JSY38_16605 [acrB]
  the complex of JSY38_13320 [acrA]/JSY38_16610 [acrA] + JSY38_13325 [acrB]/JSY38_16605 [acrB] --- JSY38_16125 [tolC]
  lpxA -> KDO2-lipid A

## Genes
  cpxA (JSY38_03305): envelope stress sensor histidine kinase CpxA [K07640; EC 2.7.13.3]
  JSY38_17135: HAMP domain-containing histidine kinase [K07640; EC 2.7.13.3]
  JSY38_03310: response regulator [K07662]
  JSY38_17130: response regulator transcription factor [K07662]
  JSY38_17080: N-acetylmuramoyl-L-alanine amidase [K01448; EC 3.5.1.28]
  JSY38_05420: DegQ family serine endoprotease [K04771; EC 3.4.21.107]
  JSY38_06950: thiol:disulfide interchange protein DsbA/DsbL [K03673; EC 1.8.4.15]
  JSY38_14435: peptidylprolyl isomerase [K03767; EC 5.2.1.8]
  JSY38_13320: efflux RND transporter periplasmic adaptor subunit [K03585]
  JSY38_16610: efflux RND transporter periplasmic adaptor subunit [K03585]
  JSY38_13325: efflux RND transporter permease subunit [K18138]
  JSY38_16605: efflux RND transporter permease subunit [K18138]
  JSY38_16125: TolC family outer membrane protein [K12340]
  lpxA (JSY38_04570): acyl-ACP--UDP-N-acetylglucosamine O-acyltransferase [K00677; EC 2.3.1.129]
